Organism: Oceanimonas GK1, genome GCF_000243075.1 (Gammaproteobacteria); 9 of 24 orthologous groups of one pathway present.

- CysG, Uroporphyrinogen-III C-methyltransferase (COG0007; EC 2.1.1.107): GU3_RS03850 (WP_014291241.1, 466 aa)
  uroporphyrinogen III + 2 S-adenosyl-L-methionine = precorrin-2 + 2 S-adenosyl-L-homocysteine + H(+)
- CobT2, Cobalamin biosynthesis cobaltochelatase CobT subunit (COG4547; EC 6.6.1.2): GU3_RS16275 (WP_014293628.1, 579 aa)
  hydrogenobyrinate a,c-diamide + Co(2+) + ATP + H2O = cob(II)yrinate a,c diamide + ADP + phosphate + 5 H(+)
- BtuR, ATP:corrinoid adenosyltransferase (COG2109; EC 2.5.1.17): GU3_RS09465 (WP_014292307.1, 205 aa)
  (1) 2 cob(II)alamin + reduced [electron-transfer flavoprotein] + 2 ATP = 2 adenosylcob(III)alamin + 2 triphosphate + oxidized [electron-transfer flavoprotein] + 3 H(+). (2) 2 cob(II)yrinate a,c diamide + reduced [electron-transfer flavoprotein] + 2 ATP = 2 adenosylcob(III)yrinate a,c-diamide + 2 triphosphate + oxidized [electron-transfer flavoprotein] + 3 H(+)
- CobQ, Cobyric acid synthase (COG1492; EC 6.3.5.10): GU3_RS09460 (WP_041543088.1, 509 aa)
  adenosylcob(III)yrinate a,c-diamide + 4 L-glutamine + 4 ATP + 4 H2O = adenosylcob(III)yrate + 4 L-glutamate + 4 ADP + 4 phosphate + 4 H(+)
- CbiB, Cobalamin biosynthesis protein CobD/CbiB (COG1270; EC 6.3.1.10): GU3_RS04000 (WP_014291271.1, 307 aa)
  (1) (R)-1-aminopropan-2-yl phosphate + adenosylcob(III)yrate + ATP = adenosylcob(III)inamide phosphate + ADP + phosphate + H(+). (2) (R)-1-aminopropan-2-ol + adenosylcob(III)yrate + ATP = adenosylcob(III)inamide + ADP + phosphate + H(+)
- CobU, Adenosyl cobinamide kinase/adenosyl cobinamide phosphate guanylyltransferase (COG2087; EC 2.7.7.62;EC 2.7.1.156): GU3_RS05760 (WP_014291589.1, 185 aa)
  adenosylcob(III)inamide phosphate + GTP + H(+) = adenosylcob(III)inamide-GDP + diphosphate; (1) adenosylcob(III)inamide + GTP = adenosylcob(III)inamide phosphate + GDP + H(+). (2) adenosylcob(III)inamide + ATP = adenosylcob(III)inamide phosphate + ADP + H(+)
- CobS, Cobalamin synthase CobS (adenosylcobinamide-GDP ribazoletransferase) (COG0368; EC 2.7.8.26): GU3_RS09375 (WP_014292290.1, 254 aa)
  (1) alpha-ribazole + adenosylcob(III)inamide-GDP = adenosylcob(III)alamin + GMP + H(+). (2) alpha-ribazole 5'-phosphate + adenosylcob(III)inamide-GDP = adenosylcob(III)alamin 5'-phosphate + GMP + H(+)
- SirB, Sirohydrochlorin ferrochelatase (COG2138; EC 4.99.1.3): GU3_RS14605 (WP_014293301.1, 123 aa)
  (1) Co-sirohydrochlorin + 2 H(+) = sirohydrochlorin + Co(2+). (2) Co-precorrin-2 + 3 H(+) = precorrin-2 + Co(2+)
- CobT, NaMN:DMB phosphoribosyltransferase (COG2038; EC 2.4.2.21): GU3_RS09380 (WP_014292291.1, 350 aa)
  5,6-dimethylbenzimidazole + nicotinate beta-D-ribonucleotide = alpha-ribazole 5'-phosphate + nicotinate + H(+)
Not found in this genome: CobF (COG2243), CobJ (COG1010), CobM (COG2875), CobK (COG2099), CobL (COG2241), CobL (COG2242), CobH (COG2082), CobB (COG1797), CobN (COG1429), PduO (COG2096), CobY (COG2266), CbiK (COG4822), CbiG (COG2073), CbiD (COG1903), CbiZ (COG1865)

Pathway or system: Cobalamine/B12 biosynthesis.
